MapMan bin: Protein translocation > nucleus > nucleocytoplasmic transport > cargo receptor activities > transport karyopherin (TNPO3)
Species: Capsicum annuum
Database: MapMan bin assignment (PLAZA 5.0)
Identifier: 23.5.1.2.15
Parent bin: Protein translocation > nucleus > nucleocytoplasmic transport > cargo receptor activities

Genes assigned to this bin (2):
- CAN.G473.167
- CAN.G628.58
